# Cell cycle organisation > mitosis and meiosis > metaphase to anaphase transition > Anaphase-Promoting Complex/Cyclosome (APC/C)-dependent ubiquitination > activator protein (FZR)

Organism: Oropetium thomaeum
Source: MapMan bin assignment (PLAZA 5.0)

Genes assigned to this bin (1):
- Ot_Chr3_gn33544

Identifier: 13.3.3.1.3
Parent bin: Cell cycle organisation > mitosis and meiosis > metaphase to anaphase transition > Anaphase-Promoting Complex/Cyclosome (APC/C)-dependent ubiquitination
